EIF5A hypusination in Etheostoma spectabile

Class: Protein modification. Proteins placed by automatic annotation (unreviewed entries).

Member: deoxyhypusine monooxygenase (EC 1.14.99.29). Genes: DOHH (FQN60_013241, A0A5J5DB52)
  [eIF5A protein]-deoxyhypusine + AH2 + O2 = [eIF5A protein]-hypusine + A + H2O [RHEA:14101]
